EMBL GEMs Smaragdicoccus niigatensis DSM 44881 NBRC 103563: Exchange and demand reactions
Organism: Smaragdicoccus niigatensis DSM 44881 NBRC 103563
96 reactions.

Boundary reactions, extracellular space, both ways: (S)-Propane-1,2-diol; D-Glucose; H2O; H+; Bicarbonate; L-Leucine; Chloride; L-alanine-D-glutamate-meso-2,6-diaminoheptanedioate-D-alanine; 4-Aminobutanoate; Acetaldehyde; Choline; Phosphate; Acetyl-cystine-bimane; Ammonium; L-Malate; L-Asparagine; D-Alanine; L-Arginine; Allantoin; Maltose; Amylose (n=300 repeat units, alpha-1,4-glc); N-Acetyl-D-glucosamine(anhydrous)N-Acetylmuramic acid; Fe3+; L-Lysine; Ornithine; Potassium; Beta-Alanine; Methanol; Bimane; Butanesulfonate; Benzyl alcohol; Benzoate; Calcium; Choline sulfate; L-Citrulline; Magnesium; Mn2+; Co2+; Zinc; Succinate; CO2; Cytosine; Cu2+; O2; L-Glutamate; Cytidine; Decanoate (n-C10:0); Octadecanoate (n-C18:0); Ethanolamine; Ethanesulfonate; Fe2+; Enterochelin; D-Fructose; Fumarate; D-Galactose; Beta D-Galactose; Galactitol; D-Glucuronate; D-Glyceraldehyde; Glycine betaine; Glycogen (n=1500 repeat units) (glc alpha 1,4/6 glc); Glycerol; Guanine; Hydrogen sulfide; 3-hydroxycinnamic acid; Protoheme; Hexanesulfonate; L-Histidine; 4-Hydroxyphenylacetate; 3-(3-hydroxy-phenyl)propionate; Hypoxanthine; Taurine; Myo-Inositol; Isethionate; Methanesulfonate; Nitrite; Nitric oxide; Undecaprenyl diphosphate galactose-rhamnose-mannose-abequose-acetyl; Octanoate (n-C8:0); Phthiocerol dimycocerosate A (Mtb); 1-Propanol; Putrescine; Sulfate; Spermidine; Urea; D-Ribose; Salmochelin-S4; Sulfur; Sulfoacetate; D-tartrate; Thiosulfate; Tetradecenoate (n-C14:1); Uracil; Vanillate.

Boundary reactions, cytosol, leaves the system: 4-Hydroxy-benzyl alcohol; Siroheme.